Organism: Leptospira interrogans serovar Lai 56601, genome GCF_000092565.1 (Spirochaetota); 1 of 6 orthologous groups of one pathway present.

- RnfC, Na+-translocating ferredoxin:NAD+ oxidoreductase  RNF, RnfC subunit (COG4656; EC 7.2.1.2): LA_RS02635 (WP_000804576.1, 386 aa)
Not found in this genome: RnfA (COG4657), RnfB (COG2878), RnfD (COG4658), RnfE (COG4660), RnfG (COG4659)

Pathway or system: Na+-translocating Fd:NADH oxidoreductase.
